Cyanoamino acid metabolism - Solilutibacter oculi
KEGG pathway lue00460
Organism: Solilutibacter oculi (Prokaryotes > Bacteria > other Gammaproteobacteria > Solilutibacter)
Genes are placed on KEGG's reference pathway by orthology. The organism may not use every step.
Only part of this genome's gene assignments is listed here.
Class: Metabolism > Metabolism of other amino acids

[Reactions]
L-Asparagine => L-Aspartate. L-Asparagine + H2O <=> L-Aspartate + Ammonia (R00485, EC 3.5.1.1). Catalysed by L-asparaginase: DCD74_01350; L-asparaginase / beta-aspartyl-peptidase: DCD74_01440.
3-Cyano-L-alanine => gamma-Glutamyl-beta-cyanoalanine. 3-Cyano-L-alanine + L-Glutamate <=> gamma-Glutamyl-beta-cyanoalanine + H2O (R03970, EC 2.3.2.2). Catalysed by gamma-glutamyltranspeptidase / glutathione hydrolase: ggt (DCD74_06700).
3-Aminopropiononitrile => gamma-Glutamyl-beta-aminopropiononitrile. 3-Aminopropiononitrile + L-Glutamate <=> gamma-Glutamyl-beta-aminopropiononitrile + H2O (R03971, EC 2.3.2.2). Catalysed by gamma-glutamyltranspeptidase / glutathione hydrolase: ggt.
Glycine <=> L-Serine. 5,10-Methylenetetrahydrofolate + Glycine + H2O <=> Tetrahydrofolate + L-Serine (R00945, EC 2.1.2.1). Catalysed by glycine hydroxymethyltransferase: glyA (DCD74_08240).
